Target: Cc2d1b
Organism: Rattus norvegicus (translated from human by orthology)
Evidence: text mining, prediction, high-throughput screens or automatic expansion of pathway diagrams; not curated as such by hand
Identifier: Q5FVK6
Protein name: Coiled-coil and C2 domain-containing protein 1B

Text-mined or predicted regulation:
1. Transcription factors without a cited paper, each regulates transcription of Cc2d1b: A0A8I5ZMQ8, A6IHU9, Egr1, Ets1, Fos, Hnf4a, Mitf, Tfap2c [PAZAR, DoRothEA confidence D]; Max [ENCODE-proximal]; Smad5 [ReMap, DoRothEA confidence D]